A KEGG organism pathway
Organism: Bifidobacterium longum subsp. longum KACC 91563 (Prokaryotes > Bacteria > Actinomycetota > Bifidobacterium)
Derived from the reference map by orthology, which does not show that the pathway is active here.

## Reactions
L-Glutamate => L-Glutamyl-tRNA(Glu). tRNA(Glu) + L-Glutamate + ATP <=> L-Glutamyl-tRNA(Glu) + Diphosphate + AMP (R05578, EC 6.1.1.17). Catalysed by glutamyl-tRNA synthetase: gltX1 (BLNIAS_02567).

The pathway described above: Porphyrin metabolism - Bifidobacterium longum subsp. longum KACC 91563
KEGG pathway blk00860
Class: Metabolism > Metabolism of cofactors and vitamins

Porphyrins are a group of chemical compounds with the backbone ring structure consisting of four linked pyrrole units. Metal complexes of porphyrins, as well as those of corrinoids with the one-carbon shorter ring structure, play important biological roles. They include iron-containing heme, magnesium-containing chlorophyll, nickel-containing coenzyme F430 and cobalt-containing cobamide (such as vitamin B12 coenzyme) as shown in this map.
